Amino acid metabolism > glutamate group amino acid biosynthesis > glutamate-derived amino acids > arginine > argininosuccinate lyase
Marchantia polymorpha, MapMan bin assignment (MapMan store resource 538)

Identifier: 4.1.1.2.4
Parent bin: Amino acid metabolism > glutamate group amino acid biosynthesis > glutamate-derived amino acids > arginine

Genes assigned to this bin (1):
- mapoly0005s0193
